AMP biosynthesis via salvage pathway in Cohnella phaseoli

Class: Purine metabolism. Proteins placed by automatic annotation (unreviewed entries).

Sub-pathway: AMP from ADP
Step 1 of 1: adenylate kinase (EC 2.7.4.3). Genes: adk (DFP98_15142, A0A3D9HUR2)
  AMP + ATP = 2 ADP [RHEA:12973]

Sub-pathway: AMP from adenine
Step 1 of 1: adenine phosphoribosyltransferase (EC 2.4.2.7). Genes: apt (DFP98_102176, A0A3D9KMH8)
  AMP + diphosphate = 5-phospho-alpha-D-ribose 1-diphosphate + adenine [RHEA:16609]
